One subsystem of AGORA2 Enterococcus faecalis KB1, a genome-scale metabolic model of Enterococcus faecalis KB1, version 2.01: 167 reactions and 120 genes.

reaction | equation | compartment | EC | gene rule | PMID
Demand for ATP, Cytosolic | ATP + H2O -> ADP + H+ + phosphate | cytosol | - | - | -
DNA replication | -> DNA replication | cytosol | - | Enterococcus_faecalis_KB1__.RAST.CDS.155 and Enterococcus_faecalis_KB1__.RAST.CDS.1932 and Enterococcus_faecalis_KB1__.RAST.CDS.191 and Enterococcus_faecalis_KB1__.RAST.CDS.2006 and Enterococcus_faecalis_KB1__.RAST.CDS.2007 and Enterococcus_faecalis_KB1__.RAST.CDS.1943 and unknown gene and Enterococcus_faecalis_KB1__.RAST.CDS.379 and Enterococcus_faecalis_KB1__.RAST.CDS.2038 and Enterococcus_faecalis_KB1__.RAST.CDS.1142 and Enterococcus_faecalis_KB1__.RAST.CDS.1916 and Enterococcus_faecalis_KB1__.RAST.CDS.1931 and Enterococcus_faecalis_KB1__.RAST.CDS.1141 and Enterococcus_faecalis_KB1__.RAST.CDS.751 and (Enterococcus_faecalis_KB1__.RAST.CDS.883 or Enterococcus_faecalis_KB1__.RAST.CDS.2593 or Enterococcus_faecalis_KB1__.RAST.CDS.882 or Enterococcus_faecalis_KB1__.RAST.CDS.566 or Enterococcus_faecalis_KB1__.RAST.CDS.830 or Enterococcus_faecalis_KB1__.RAST.CDS.382 or Enterococcus_faecalis_KB1__.RAST.CDS.2602) and Enterococcus_faecalis_KB1__.RAST.CDS.770 and unknown gene and Enterococcus_faecalis_KB1__.RAST.CDS.375 and Enterococcus_faecalis_KB1__.RAST.CDS.2523 and Enterococcus_faecalis_KB1__.RAST.CDS.376 and Enterococcus_faecalis_KB1__.RAST.CDS.1452 and (Enterococcus_faecalis_KB1__.RAST.CDS.1293 or Enterococcus_faecalis_KB1__.RAST.CDS.1753) and Enterococcus_faecalis_KB1__.RAST.CDS.380 | -
Protein biosynthesis | -> Protein biosynthesis | cytosol | - | Enterococcus_faecalis_KB1__.RAST.CDS.640 and Enterococcus_faecalis_KB1__.RAST.CDS.658 and Enterococcus_faecalis_KB1__.RAST.CDS.653 and Enterococcus_faecalis_KB1__.RAST.CDS.277 and Enterococcus_faecalis_KB1__.RAST.CDS.644 and Enterococcus_faecalis_KB1__.RAST.CDS.278 and Enterococcus_faecalis_KB1__.RAST.CDS.419 and Enterococcus_faecalis_KB1__.RAST.CDS.693 and Enterococcus_faecalis_KB1__.RAST.CDS.633 and Enterococcus_faecalis_KB1__.RAST.CDS.381 and Enterococcus_faecalis_KB1__.RAST.CDS.645 and Enterococcus_faecalis_KB1__.RAST.CDS.383 and Enterococcus_faecalis_KB1__.RAST.CDS.2084 and Enterococcus_faecalis_KB1__.RAST.CDS.648 and Enterococcus_faecalis_KB1__.RAST.CDS.2866 and Enterococcus_faecalis_KB1__.RAST.CDS.1648 and Enterococcus_faecalis_KB1__.RAST.CDS.2486 and Enterococcus_faecalis_KB1__.RAST.CDS.2456 and Enterococcus_faecalis_KB1__.RAST.CDS.664 and Enterococcus_faecalis_KB1__.RAST.CDS.385 and Enterococcus_faecalis_KB1__.RAST.CDS.815 and Enterococcus_faecalis_KB1__.RAST.CDS.1326 and Enterococcus_faecalis_KB1__.RAST.CDS.651 and Enterococcus_faecalis_KB1__.RAST.CDS.1380 and Enterococcus_faecalis_KB1__.RAST.CDS.698 and Enterococcus_faecalis_KB1__.RAST.CDS.2494 and (Enterococcus_faecalis_KB1__.RAST.CDS.2413 or Enterococcus_faecalis_KB1__.RAST.CDS.2660) and Enterococcus_faecalis_KB1__.RAST.CDS.1340 and Enterococcus_faecalis_KB1__.RAST.CDS.643 and Enterococcus_faecalis_KB1__.RAST.CDS.417 and Enterococcus_faecalis_KB1__.RAST.CDS.1325 and Enterococcus_faecalis_KB1__.RAST.CDS.1223 and Enterococcus_faecalis_KB1__.RAST.CDS.1844 and Enterococcus_faecalis_KB1__.RAST.CDS.1145 and Enterococcus_faecalis_KB1__.RAST.CDS.132 and unknown gene and Enterococcus_faecalis_KB1__.RAST.CDS.654 and Enterococcus_faecalis_KB1__.RAST.CDS.649 and Enterococcus_faecalis_KB1__.RAST.CDS.2485 and Enterococcus_faecalis_KB1__.RAST.CDS.127 and Enterococcus_faecalis_KB1__.RAST.CDS.2126 and Enterococcus_faecalis_KB1__.RAST.CDS.814 and Enterococcus_faecalis_KB1__.RAST.CDS.189 and Enterococcus_faecalis_KB1__.RAST.CDS.647 and (Enterococcus_faecalis_KB1__.RAST.CDS.328 or Enterococcus_faecalis_KB1__.RAST.CDS.470) and (Enterococcus_faecalis_KB1__.RAST.CDS.262 or Enterococcus_faecalis_KB1__.RAST.CDS.652) and (Enterococcus_faecalis_KB1__.RAST.CDS.802 or Enterococcus_faecalis_KB1__.RAST.CDS.733 or Enterococcus_faecalis_KB1__.RAST.CDS.263) and Enterococcus_faecalis_KB1__.RAST.CDS.638 and Enterococcus_faecalis_KB1__.RAST.CDS.2479 and Enterococcus_faecalis_KB1__.RAST.CDS.2216 and Enterococcus_faecalis_KB1__.RAST.CDS.1144 and Enterococcus_faecalis_KB1__.RAST.CDS.1593 and Enterococcus_faecalis_KB1__.RAST.CDS.182 and Enterococcus_faecalis_KB1__.RAST.CDS.666 and Enterococcus_faecalis_KB1__.RAST.CDS.650 and Enterococcus_faecalis_KB1__.RAST.CDS.656 and Enterococcus_faecalis_KB1__.RAST.CDS.2547 and Enterococcus_faecalis_KB1__.RAST.CDS.816 and Enterococcus_faecalis_KB1__.RAST.CDS.663 and Enterococcus_faecalis_KB1__.RAST.CDS.2520 and Enterococcus_faecalis_KB1__.RAST.CDS.731 and Enterococcus_faecalis_KB1__.RAST.CDS.662 and Enterococcus_faecalis_KB1__.RAST.CDS.2281 and Enterococcus_faecalis_KB1__.RAST.CDS.642 and Enterococcus_faecalis_KB1__.RAST.CDS.1456 and Enterococcus_faecalis_KB1__.RAST.CDS.2282 and Enterococcus_faecalis_KB1__.RAST.CDS.1146 and Enterococcus_faecalis_KB1__.RAST.CDS.632 and Enterococcus_faecalis_KB1__.RAST.CDS.657 and Enterococcus_faecalis_KB1__.RAST.CDS.1378 and Enterococcus_faecalis_KB1__.RAST.CDS.374 and Enterococcus_faecalis_KB1__.RAST.CDS.1594 and Enterococcus_faecalis_KB1__.RAST.CDS.641 and Enterococcus_faecalis_KB1__.RAST.CDS.639 and Enterococcus_faecalis_KB1__.RAST.CDS.1412 and Enterococcus_faecalis_KB1__.RAST.CDS.646 and Enterococcus_faecalis_KB1__.RAST.CDS.655 | -
RNA transcription | -> RNA transcription | cytosol | - | Enterococcus_faecalis_KB1__.RAST.CDS.284 and unknown gene and Enterococcus_faecalis_KB1__.RAST.CDS.1743 and Enterococcus_faecalis_KB1__.RAST.CDS.1917 and Enterococcus_faecalis_KB1__.RAST.CDS.1950 and Enterococcus_faecalis_KB1__.RAST.CDS.373 and Enterococcus_faecalis_KB1__.RAST.CDS.665 and Enterococcus_faecalis_KB1__.RAST.CDS.1669 and Enterococcus_faecalis_KB1__.RAST.CDS.156 and Enterococcus_faecalis_KB1__.RAST.CDS.1670 and Enterococcus_faecalis_KB1__.RAST.CDS.283 and Enterococcus_faecalis_KB1__.RAST.CDS.2217 and unknown gene | -
Boundary reactions, cytosol, leaves the system: 2-(Hydroxymethyl)phenol; 4-Hydroxy-benzyl alcohol; 5-deoxyribose; 5-Methylthio-D-ribose; glycolaldehyde; Hydroquinone; KDO(2)-lipid IV(A) with laurate; teichuronic acid (GlcA + GalNac, 45 repeating unit).
Boundary reactions, cytosol, both ways: 4,5-dihydroxy-2,3-pentanedione; Produced biomass; Peptidoglycan polymer (n-1 subunits).
Boundary reactions, extracellular space, both ways: 1,5-Diaminopentane; meso-2,6-Diaminoheptanedioate; 2-Oxobutanoate; 4-Aminobenzoate; 5-Methyltetrahydrofolate; Acetate; Acetaldehyde; N-acetyl-D-glucosamine; (R)-Acetoin; Adenine; Adenosine; Adenosylcobalamin; L-alanine; L-alanyl-L-aspartate; L-alanyl-L-glutamine; L-alanyl-L-glutamate; L-alanylglycine; L-alanyl-L-histidine; L-alanyl-L-leucine; L-alanyl-L-threonine; Allantoin; L-arabinose; Arbutin; L-arginine; Arsenobetaine; L-asparagine; L-aspartate; (R)-3-hydroxybutyrate; Biotin; calcium(2+); Cob(I)alamin; Cob(II)alamin; Cadmium; cellobiose; L-cysteinylglycine; Choline; Choline sulfate; Citrate; Chloride; Carbon dioxide; Co2+; L-Carnitine; cytosine; crotonobetaine; Cu2+; L-cysteine; 2-deoxy-D-ribose; Ethanolamine; Ethanol; Fe2+; Fe3+; Ferrichrome; Folate; Formate; D-Fructose; Fumarate; D-Galactose; galactitol; D-Glucosamine; gamma-butyrobetaine; D-glucose; D-gluconate; L-glutamine; L-glutamate; Glycine; Glycyl-L-asparagine; Glycyl-L-aspartate; glycine betaine; Glycerol; Gly-Cys; Glycyl-L-glutamine; Glycyl-L-glutamate; Glycylleucine; Glycyl-L-methionine; Glycylphenylalanine; Glycylproline; Glycyl-L-tyrosine; Guanine; proton; Water; Hydrogen sulfide; Hg2+; L-histidine; Hypoxanthine; L-isoleucine; potassium; Kestose (2 fru, 1 glc inulin-type fructo-oligosaccharide); Kestopentaose (4 fru, 1 glc inulin-type fructo-oligosaccharide); Kestotetraose (3 fru, 1 glc inulin-type fructo-oligosaccharide); L-lactate; Lactose; L-leucine; L-lysine; L-malate; Maltose; Maltohexaose; maltotriose; D-Mannose; D-Methionine; L-methionine; L-methionyl-L-alanine; L-methionine-R-sulfoxide; L-Methionine Sulfoxide; magnesium; Mn2+; D-Mannitol; Menaquinone 7; Menaquinone 8; Sodium; Nicotinate; Ammonium; Nitrite; Nitrate; O2; octadecanoate (n-C18:0); Ornithine; Lead; L-phenylalanine; Protoheme; hydrogenphosphate; (R)-Pantothenate; Diphosphate; L-proline; Putrescine; Pyridoxamine; Pyridoxal; Pyridoxine; Pyruvate; Ubiquinone-8; D-ribose; Riboflavin; Salicin; D-glucitol; L-serine; sulfate; Spermidine; Succinate; Sucrose; 5,6,7,8-Tetrahydrofolate; Thiamin; L-threonine; trimethylamine; Trimethylamine N-oxide; Trehalose; L-tryptophan; Tyramine; L-tyrosine; uracil; Urea; L-valine.
Boundary reactions, extracellular space, both ways: Xanthine; Zinc.

Subsystem: Exchange/demand reaction